Organism: Prasinoderma coloniale
Source: MapMan bin assignment (PLAZA 5.0)

Genes assigned to this bin (1):
- PRCOL_00001952

MapMan bin: RNA processing > RNA modification > tRNA methylation > TRM6-TRM61 tRNA adenosine-methyltransferase complex > component TRM6
Identifier: 16.5.7.1.2
Parent bin: RNA processing > RNA modification > tRNA methylation > TRM6-TRM61 tRNA adenosine-methyltransferase complex
